# Clade-specific metabolism > Brassicaceae > glucosinolate biosynthesis > secondary modifications > cytochrome P450 monooxygenase

Organism: Arabidopsis thaliana
Source: MapMan bin assignment (MapMan store resource 532)

Genes assigned to this bin (4):
- CYP81F2 (cytochrome P450, family 81, subfamily F, polypeptide 2)
- CYP81F3 (cytochrome P450, family 81, subfamily F, polypeptide 3)
- CYP81F4 (cytochrome P450, family 81, subfamily F, polypeptide 4)
- CYP91A2 (cytochrome P450, family 91, subfamily A, polypeptide 2)

Identifier: 30.1.1.10.4
Parent bin: Clade-specific metabolism > Brassicaceae > glucosinolate biosynthesis > secondary modifications
